Gluconeogenesis in Exobacillus caeni

Class: Carbohydrate biosynthesis. Proteins placed by automatic annotation (unreviewed entries).

Member: glucose-6-phosphate isomerase (EC 5.3.1.9). Genes: pgi (FCL54_00810, A0A5R9F5R8)
  alpha-D-glucose 6-phosphate = beta-D-fructose 6-phosphate [RHEA:11816]
Member: triose-phosphate isomerase (EC 5.3.1.1). Genes: tpiA (FCL54_20775, A0A5R9F6A0)
  D-glyceraldehyde 3-phosphate = dihydroxyacetone phosphate [RHEA:18585]
Member: phosphoenolpyruvate carboxykinase (ATP) (EC 4.1.1.49). Genes: pckA (FCL54_01575, A0A5R9F9S8)
  oxaloacetate + ATP = phosphoenolpyruvate + ADP + CO2 [RHEA:18617]
Member: L-serine ammonia-lyase (EC 4.3.1.17). Genes: sdaAB (FCL54_09225, A0A5R9F188)
  L-serine = pyruvate + NH4(+) [RHEA:19169]
